DNA replication in Luteibacter yeojuensis

Class: Genetic information processing. Proteins placed by automatic annotation (unreviewed entries).

Member: ribonucleoside-diphosphate reductase (EC 1.17.4.1). Genes: VI08_11305 (A0A0F3KQ73), VI08_11310 (A0A0F3KTB5), HBF32_17940 (A0A7X5QXV0), HBF32_17935 (A0A7X5TRP7)
  a 2'-deoxyribonucleoside 5'-diphosphate + [thioredoxin]-disulfide + H2O = a ribonucleoside 5'-diphosphate + [thioredoxin]-dithiol [RHEA:23252]
